esterified suberin biosynthesis

Organism: Aquilegia coerulea
Source: AcoeruleaCyc enzyme list, placed on PMN pathways by enzyme name (computationally predicted pathway/genome database)

Reactions in order:
1. feruloyl-CoA + 16-hydroxypalmitate => coenzyme A + 16-feruloyloxypalmitate (EC 2.3.1.188; RXN-10749)
   enzyme: omega-hydroxypalmitate O-feruloyl transferase, encoded by Aqcoe1G341900, Aqcoe5G453100, Aqcoe5G453200, Aqcoe5G452700, Aqcoe5G445200, Aqcoe5G452500, Aqcoe2G304900, Aqcoe2G431400, Aqcoe6G087100, Aqcoe7G096300, Aqcoe7G193200, Aqcoe3G161400, Aqcoe1G369700

Genes (13): Aqcoe1G341900, Aqcoe5G453100, Aqcoe5G453200, Aqcoe5G452700, Aqcoe5G445200, Aqcoe5G452500, Aqcoe2G304900, Aqcoe2G431400, Aqcoe6G087100, Aqcoe7G096300, Aqcoe7G193200, Aqcoe3G161400, Aqcoe1G369700

Identifier: PWY-7120
Pathway class: Metabolic Clusters; Plant Cell Structures
Linked pathways: 16-hydroxypalmitate -> suberin monomers biosynthesis
Evidence in the reference record: experimental
References: PMID 19759341, 19846769, 17259262

Summary (from the reference record of this pathway):
Suberin is a polymeric plant cell wall constituent mainly found in the epidermal tissues of underground plant parts. Suberin consists of two domains, a polyaromatic and a polyaliphatic domain. The polyaromatics are predominately located within the primary cell wall, and the polyaliphatics are located between the primary cell wall and the plasmalemma. The two domains are supposed to be cross-linked. Esterification of the different aliphatic monomers to the aromatic components and glycerol may be an important means of achieving the cross-linking that is required to form a protective hydrophobic polymeric matrix [PMID 19846769].
